Flavobacterium psychrophilum FPS-S6-R10

Carbohydrate-active enzymes of this genome, by CAZy family (locus or protein name [GenBank protein]).
Taxonomy ID: 96345
Lineage: cellular organisms; Bacteria; Pseudomonadati; FCB group; Bacteroidota/Chlorobiota group; Bacteroidota; Flavobacteriia; Flavobacteriales; Flavobacteriaceae; Flavobacterium
Glycoside Hydrolases (GH) in 9 proteins; GlycosylTransferases (GT) in 52 proteins; Carbohydrate Esterases (CE) in 4 proteins; Carbohydrate-Binding Modules (CBM) in 6 proteins

GH3 (1): MWM27_11335 [UPF07835.1]
GH5 (1): MWM27_10165 [UPF07629.1]
GH13 (1): MWM27_05555 [UPF09132.1]
GH23 (1): MWM27_07435 [UPF07117.1]
GH23+CBM50+CBM50+CBM50+CBM50 (1): MWM27_03975 [UPF08835.1]
GH25 (1): MWM27_01520 [UPF08368.1]
GH73 (1): MWM27_07990 [UPF07221.1]
GH73+CBM50 (1): MWM27_01355 [UPF08335.1]
GH171 (1): MWM27_02325 [UPF08516.1]
GT2 (23): MWM27_01015 [UPF08274.1]; MWM27_02215 [UPF08500.1]; MWM27_02220 [UPF08501.1]; MWM27_09345 [UPF07482.1]; MWM27_05050 [UPF09037.1]; MWM27_04775 [UPF08984.1]; MWM27_02635 [UPF08577.1]; MWM27_10775 [UPF07741.1]; MWM27_08205 [UPF07263.1]; MWM27_01630 [UPF08387.1]; MWM27_09335 [UPF07480.1]; MWM27_08210 [UPF07264.1]; MWM27_10155 [UPF07627.1]; MWM27_12190 [UPF07995.1]; MWM27_09310 [UPF07475.1]; MWM27_01580 [UPF08377.1]; MWM27_01585 [UPF08378.1]; MWM27_09290 (fragment) [UPF07471.1]; MWM27_03755 [UPF08792.1]; MWM27_01635 [UPF08388.1]; MWM27_08350 [UPF07291.1]; MWM27_01785 [UPF08418.1]; MWM27_01650 [UPF08391.1]
GT4 (10): MWM27_09350 [UPF07483.1]; MWM27_01560 [UPF08373.1]; MWM27_01640 [UPF08389.1]; MWM27_01565 [UPF08374.1]; MWM27_07520 [UPF07133.1]; MWM27_01760 [UPF08413.1]; MWM27_08195 [UPF07261.1]; MWM27_01590 [UPF08379.1]; MWM27_11305 (BshA) [UPF07830.1]; MWM27_09305 [UPF07474.1]
GT5 (1): MWM27_04515 (fragment) [UPF08938.1]
GT9 (1): MWM27_03720 [UPF09297.1]
GT19 (1): MWM27_03010 (LpxB) [UPF08649.1]
GT28 (1): MWM27_07220 (MurG) [UPF07077.1]
GT30 (1): MWM27_06050 [UPF09229.1]
GT51 (4): MWM27_02520 (PbpC) [UPF08554.1]; MWM27_03100 (MtgA) [UPF08667.1]; MWM27_04470 [UPF08929.1]; MWM27_04005 [UPF08840.1]
GT119 (2): MWM27_03470 (RodA) [UPF08738.1]; MWM27_07215 [UPF07076.1]
GTnc (8): MWM27_01655 [UPF08392.1]; MWM27_11410 [UPF07849.1]; MWM27_08510 [UPF07323.1]; MWM27_00430 [UPF08163.1]; MWM27_10170 [UPF07630.1]; MWM27_01620 [UPF08385.1]; MWM27_08190 [UPF07260.1]; MWM27_05850 [UPF09191.1]
CE4 (2): MWM27_05495 [UPF09124.1]; MWM27_02665 [UPF08583.1]
CE11 (1): MWM27_10360 [UPF07664.1]
CE14 (1): MWM27_11845 (Bshb1) [UPF07934.1]
CBM50 (1): MWM27_02115 (LysM) [UPF08481.1]
CBM50+CBM50+CBM50 (2): MWM27_01420 [UPF08348.1]; MWM27_08035 [UPF07230.1]
CBM50+CBM50+CBM50+CBM50 (1): MWM27_08030 [UPF07229.1]